Pathway: Metabolism of xenobiotics by cytochrome P450 - Mytilus californianus (California mussel)
KEGG pathway mcaf00980
Organism: Mytilus californianus (California mussel) (Eukaryotes > Animals > other Protostomes > Mollusks)
Projected from a reference pathway through KEGG orthologs, so not all of it need apply to this organism.
Class: Metabolism > Xenobiotics biodegradation and metabolism

[Reactions]
  (1R,2S)-Naphthalene 1,2-oxide => (1R)-Hydroxy-(2R)-glutathionyl-1,2-dihydronaphthalene. (1R,2S)-Naphthalene 1,2-oxide + Glutathione <=> (1R)-Hydroxy-(2R)-glutathionyl-1,2-dihydronaphthalene (R07002, EC 2.5.1.18). Catalysed by glutathione S-transferase: 127700458, 127700461, 127701102, 127701103, 127702588, 127704534, 127707068, 127707100, 127710580, 127710988, 127712487, 127721228, 127724375, 127725610; prostaglandin-H2 D-isomerase / glutathione transferase: 127707116, 127710029, 127719340, 127719946; glutathione S-transferase kappa 1: 127700191, 127703953, 127720318; glutathione S-transferase P: 127724605.
  1,2-Dihydronaphthalene-1,2-diol => Naphthalene-1,2-diol. 1,2-Dihydronaphthalene-1,2-diol + NADP+ <=> Naphthalene-1,2-diol + NADPH + H+ (R07015, EC 1.3.1.20). Catalysed by dihydrodiol dehydrogenase / D-xylose 1-dehydrogenase (NADP): 127723915, 127731928, 127735692.
  (1S,2R)-Naphthalene 1,2-oxide => (1R)-Glutathionyl-(2R)-hydroxy-1,2-dihydronaphthalene. (1S,2R)-Naphthalene 1,2-oxide + Glutathione <=> (1R)-Glutathionyl-(2R)-hydroxy-1,2-dihydronaphthalene (R07003, EC 2.5.1.18). Catalysed by glutathione S-transferase: 127700458, 127700461, 127701102, 127701103, 127702588, 127704534, 127707068, 127707100, 127710580, 127710988, 127712487, 127721228, 127724375, 127725610; prostaglandin-H2 D-isomerase / glutathione transferase: 127707116, 127710029, 127719340, 127719946; glutathione S-transferase kappa 1: 127700191, 127703953, 127720318; glutathione S-transferase P: 127724605.
  (1S,2R)-Naphthalene 1,2-oxide => (1S)-Hydroxy-(2S)-glutathionyl-1,2-dihydronaphthalene. (1S,2R)-Naphthalene 1,2-oxide + Glutathione <=> (1S)-Hydroxy-(2S)-glutathionyl-1,2-dihydronaphthalene (R07004, EC 2.5.1.18). Catalysed by glutathione S-transferase: 127700458, 127700461, 127701102, 127701103, 127702588, 127704534, 127707068, 127707100, 127710580, 127710988, 127712487, 127721228, 127724375, 127725610; prostaglandin-H2 D-isomerase / glutathione transferase: 127707116, 127710029, 127719340, 127719946; glutathione S-transferase kappa 1: 127700191, 127703953, 127720318; glutathione S-transferase P: 127724605.
  1-Nitronaphthalene-7,8-oxide => 1-Nitro-7-hydroxy-8-glutathionyl-7,8-dihydronaphthalene. 1-Nitronaphthalene-7,8-oxide + Glutathione <=> 1-Nitro-7-hydroxy-8-glutathionyl-7,8-dihydronaphthalene (R07023, EC 2.5.1.18). Catalysed by glutathione S-transferase: 127700458, 127700461, 127701102, 127701103, 127702588, 127704534, 127707068, 127707100, 127710580, 127710988, 127712487, 127721228, 127724375, 127725610; prostaglandin-H2 D-isomerase / glutathione transferase: 127707116, 127710029, 127719340, 127719946; glutathione S-transferase kappa 1: 127700191, 127703953, 127720318; glutathione S-transferase P: 127724605.
  1-Nitronaphthalene-7,8-oxide => 1-Nitro-7-glutathionyl-8-hydroxy-7,8-dihydronaphthalene. 1-Nitronaphthalene-7,8-oxide + Glutathione <=> 1-Nitro-7-glutathionyl-8-hydroxy-7,8-dihydronaphthalene (R07024, EC 2.5.1.18). Catalysed by glutathione S-transferase: 127700458, 127700461, 127701102, 127701103, 127702588, 127704534, 127707068, 127707100, 127710580, 127710988, 127712487, 127721228, 127724375, 127725610; prostaglandin-H2 D-isomerase / glutathione transferase: 127707116, 127710029, 127719340, 127719946; glutathione S-transferase kappa 1: 127700191, 127703953, 127720318; glutathione S-transferase P: 127724605.
  1-Nitronaphthalene-5,6-oxide => 1-Nitro-5-hydroxy-6-glutathionyl-5,6-dihydronaphthalene. 1-Nitronaphthalene-5,6-oxide + Glutathione <=> 1-Nitro-5-hydroxy-6-glutathionyl-5,6-dihydronaphthalene (R07025, EC 2.5.1.18). Catalysed by glutathione S-transferase: 127700458, 127700461, 127701102, 127701103, 127702588, 127704534, 127707068, 127707100, 127710580, 127710988, 127712487, 127721228, 127724375, 127725610; prostaglandin-H2 D-isomerase / glutathione transferase: 127707116, 127710029, 127719340, 127719946; glutathione S-transferase kappa 1: 127700191, 127703953, 127720318; glutathione S-transferase P: 127724605.
  1-Nitronaphthalene-5,6-oxide => 1-Nitro-5-glutathionyl-6-hydroxy-5,6-dihydronaphthalene. 1-Nitronaphthalene-5,6-oxide + Glutathione <=> 1-Nitro-5-glutathionyl-6-hydroxy-5,6-dihydronaphthalene (R07026, EC 2.5.1.18). Catalysed by glutathione S-transferase: 127700458, 127700461, 127701102, 127701103, 127702588, 127704534, 127707068, 127707100, 127710580, 127710988, 127712487, 127721228, 127724375, 127725610; prostaglandin-H2 D-isomerase / glutathione transferase: 127707116, 127710029, 127719340, 127719946; glutathione S-transferase kappa 1: 127700191, 127703953, 127720318; glutathione S-transferase P: 127724605.
  Bromobenzene-3,4-oxide => 3,4-Dihydro-3-hydroxy-4-S-glutathionyl bromobenzene. Bromobenzene-3,4-oxide + Glutathione <=> 3,4-Dihydro-3-hydroxy-4-S-glutathionyl bromobenzene (R07069, EC 2.5.1.18). Catalysed by glutathione S-transferase: 127700458, 127700461, 127701102, 127701103, 127702588, 127704534, 127707068, 127707100, 127710580, 127710988, 127712487, 127721228, 127724375, 127725610; prostaglandin-H2 D-isomerase / glutathione transferase: 127707116, 127710029, 127719340, 127719946; glutathione S-transferase kappa 1: 127700191, 127703953, 127720318; glutathione S-transferase P: 127724605.
  Bromobenzene-2,3-oxide => 2,3-Dihydro-2-S-glutathionyl-3-hydroxy bromobenzene. Bromobenzene-2,3-oxide + Glutathione <=> 2,3-Dihydro-2-S-glutathionyl-3-hydroxy bromobenzene (R07070, EC 2.5.1.18). Catalysed by glutathione S-transferase: 127700458, 127700461, 127701102, 127701103, 127702588, 127704534, 127707068, 127707100, 127710580, 127710988, 127712487, 127721228, 127724375, 127725610; prostaglandin-H2 D-isomerase / glutathione transferase: 127707116, 127710029, 127719340, 127719946; glutathione S-transferase kappa 1: 127700191, 127703953, 127720318; glutathione S-transferase P: 127724605.
  Benzo[a]pyrene-7,8-dihydrodiol => 7,8-Dihydro-7-hydroxy-8-S-glutathionyl-benzo[a]pyrene. Benzo[a]pyrene-7,8-dihydrodiol + Glutathione <=> 7,8-Dihydro-7-hydroxy-8-S-glutathionyl-benzo[a]pyrene + H2O (R07084, EC 2.5.1.18). Catalysed by glutathione S-transferase: 127700458, 127700461, 127701102, 127701103, 127702588, 127704534, 127707068, 127707100, 127710580, 127710988, 127712487, 127721228, 127724375, 127725610; prostaglandin-H2 D-isomerase / glutathione transferase: 127707116, 127710029, 127719340, 127719946; glutathione S-transferase kappa 1: 127700191, 127703953, 127720318; glutathione S-transferase P: 127724605.
  Benzo[a]pyrene-4,5-oxide => 4,5-Dihydro-4-hydroxy-5-S-glutathionyl-benzo[a]pyrene. Benzo[a]pyrene-4,5-oxide + Glutathione <=> 4,5-Dihydro-4-hydroxy-5-S-glutathionyl-benzo[a]pyrene (R07083, EC 2.5.1.18). Catalysed by glutathione S-transferase: 127700458, 127700461, 127701102, 127701103, 127702588, 127704534, 127707068, 127707100, 127710580, 127710988, 127712487, 127721228, 127724375, 127725610; prostaglandin-H2 D-isomerase / glutathione transferase: 127707116, 127710029, 127719340, 127719946; glutathione S-transferase kappa 1: 127700191, 127703953, 127720318; glutathione S-transferase P: 127724605.
  2,2-Dichloroacetaldehyde => S-(2,2-Dichloro-1-hydroxy)ethyl glutathione. 2,2-Dichloroacetaldehyde + Glutathione <=> S-(2,2-Dichloro-1-hydroxy)ethyl glutathione (R07091, EC 2.5.1.18). Catalysed by glutathione S-transferase: 127700458, 127700461, 127701102, 127701103, 127702588, 127704534, 127707068, 127707100, 127710580, 127710988, 127712487, 127721228, 127724375, 127725610; prostaglandin-H2 D-isomerase / glutathione transferase: 127707116, 127710029, 127719340, 127719946; glutathione S-transferase kappa 1: 127700191, 127703953, 127720318; glutathione S-transferase P: 127724605.
  1,1-Dichloroethylene epoxide => 2-(S-Glutathionyl)acetyl chloride. 1,1-Dichloroethylene epoxide + Glutathione <=> 2-(S-Glutathionyl)acetyl chloride + Hydrochloric acid (R07092, EC 2.5.1.18). Catalysed by glutathione S-transferase: 127700458, 127700461, 127701102, 127701103, 127702588, 127704534, 127707068, 127707100, 127710580, 127710988, 127712487, 127721228, 127724375, 127725610; prostaglandin-H2 D-isomerase / glutathione transferase: 127707116, 127710029, 127719340, 127719946; glutathione S-transferase kappa 1: 127700191, 127703953, 127720318; glutathione S-transferase P: 127724605.
  2-(S-Glutathionyl)acetyl chloride => 2-(S-Glutathionyl)acetyl glutathione. 2-(S-Glutathionyl)acetyl chloride + Glutathione <=> 2-(S-Glutathionyl)acetyl glutathione + Hydrochloric acid (R07094, EC 2.5.1.18). Catalysed by glutathione S-transferase: 127700458, 127700461, 127701102, 127701103, 127702588, 127704534, 127707068, 127707100, 127710580, 127710988, 127712487, 127721228, 127724375, 127725610; prostaglandin-H2 D-isomerase / glutathione transferase: 127707116, 127710029, 127719340, 127719946; glutathione S-transferase kappa 1: 127700191, 127703953, 127720318; glutathione S-transferase P: 127724605.
  Chloroacetyl chloride => S-(2-Chloroacetyl)glutathione. Chloroacetyl chloride + Glutathione <=> S-(2-Chloroacetyl)glutathione + Hydrochloric acid (R07093, EC 2.5.1.18). Catalysed by glutathione S-transferase: 127700458, 127700461, 127701102, 127701103, 127702588, 127704534, 127707068, 127707100, 127710580, 127710988, 127712487, 127721228, 127724375, 127725610; prostaglandin-H2 D-isomerase / glutathione transferase: 127707116, 127710029, 127719340, 127719946; glutathione S-transferase kappa 1: 127700191, 127703953, 127720318; glutathione S-transferase P: 127724605.
  Chloral hydrate => Trichloroacetate. Chloral hydrate + NAD+ <=> Trichloroacetate + NADH + H+ (R07104, EC 1.2.1.5). Catalysed by aldehyde dehydrogenase (NAD(P)+): 127704199, 127705412.
  Chloral hydrate => Trichloroethanol. Chloral hydrate + NADH + H+ <=> Trichloroethanol + NAD+ + H2O (R07105, EC 1.1.1.1). Catalysed by S-(hydroxymethyl)glutathione dehydrogenase / alcohol dehydrogenase: 127707438, 127715459, 127715573, 127715574, 127726216, 127736702.
  Trichloroethene => S-(1,2-Dichlorovinyl)glutathione. Trichloroethene + Glutathione <=> S-(1,2-Dichlorovinyl)glutathione + Hydrochloric acid (R07100, EC 2.5.1.18). Catalysed by glutathione S-transferase: 127700458, 127700461, 127701102, 127701103, 127702588, 127704534, 127707068, 127707100, 127710580, 127710988, 127712487, 127721228, 127724375, 127725610; prostaglandin-H2 D-isomerase / glutathione transferase: 127707116, 127710029, 127719340, 127719946; glutathione S-transferase kappa 1: 127700191, 127703953, 127720318; glutathione S-transferase P: 127724605.
  2-Bromoacetaldehyde => S-(Formylmethyl)glutathione. 2-Bromoacetaldehyde + Glutathione <=> S-(Formylmethyl)glutathione + Hydrobromic acid (R07116, EC 2.5.1.18). Catalysed by glutathione S-transferase: 127700458, 127700461, 127701102, 127701103, 127702588, 127704534, 127707068, 127707100, 127710580, 127710988, 127712487, 127721228, 127724375, 127725610; prostaglandin-H2 D-isomerase / glutathione transferase: 127707116, 127710029, 127719340, 127719946; glutathione S-transferase kappa 1: 127700191, 127703953, 127720318; glutathione S-transferase P: 127724605.
  1,2-Dibromoethane => Glutathione episulfonium ion. 1,2-Dibromoethane + Glutathione + H+ <=> Glutathione episulfonium ion + 2 Hydrobromic acid (R07113, EC 2.5.1.18). Catalysed by glutathione S-transferase: 127700458, 127700461, 127701102, 127701103, 127702588, 127704534, 127707068, 127707100, 127710580, 127710988, 127712487, 127721228, 127724375, 127725610; prostaglandin-H2 D-isomerase / glutathione transferase: 127707116, 127710029, 127719340, 127719946; glutathione S-transferase kappa 1: 127700191, 127703953, 127720318; glutathione S-transferase P: 127724605.
  Aflatoxin B1-exo-8,9-epoxide => Aflatoxin B1exo-8,9-epoxide-GSH. Aflatoxin B1-exo-8,9-epoxide + Glutathione <=> Aflatoxin B1exo-8,9-epoxide-GSH (R09409, EC 2.5.1.18). Catalysed by glutathione S-transferase: 127700458, 127700461, 127701102, 127701103, 127702588, 127704534, 127707068, 127707100, 127710580, 127710988, 127712487, 127721228, 127724375, 127725610; prostaglandin-H2 D-isomerase / glutathione transferase: 127707116, 127710029, 127719340, 127719946; glutathione S-transferase kappa 1: 127700191, 127703953, 127720318; glutathione S-transferase P: 127724605.
  4-(N-Nitrosomethylamino)-1-(3-pyridyl)-1-butanone => 4-(Methylnitrosamino)-1-(3-pyridyl)-1-butanol. 4-(N-Nitrosomethylamino)-1-(3-pyridyl)-1-butanone + NADPH + H+ <=> 4-(Methylnitrosamino)-1-(3-pyridyl)-1-butanol + NADP+ (R09420, EC 1.1.1.146, 1.1.1.184). Catalysed by carbonyl reductase 1: 127704674, 127714250, 127726702; carbonyl reductase 3: 127711028, 127711454, 127713926, 127719612; corticosteroid 11-beta-dehydrogenase isozyme 1: 127722004.
